MapMan bin: Cell wall organisation > callose
Species: Acer truncatum
Database: MapMan bin assignment (PLAZA 5.0)
Identifier: 21.7
Parent bin: Cell wall organisation
Child terms with annotated genes: Cell wall organisation > callose > callose synthase (11); Cell wall organisation > callose > regulatory beta-1,3 glucanase (pdBG) (4); Cell wall organisation > callose > regulatory beta-1,3 glucanase (BG_ppap) (1)

Cell wall organisation > callose > callose synthase (11):
- Atru.chr6.2993
- Atru.chr6.2067
- Atru.chr9.999
- Atru.chr2.164
- Atru.chr10.1880
- Atru.chr3.2121
- Atru.chr3.2398_Atru.chr3.2399
- Atru.chr2.163
- Atru.chr11.2700
- Atru.chr3.2120
- Atru.chr2.180

Cell wall organisation > callose > regulatory beta-1,3 glucanase (pdBG) (4):
- Atru.chr11.582
- Atru.chr1.1937
- Atru.chr10.2243
- Atru.chr3.2359

Cell wall organisation > callose > regulatory beta-1,3 glucanase (BG_ppap) (1):
Atru.chr9.1861
